L-phenylalanine degradation in Croceibacterium salegens

Class: Amino-acid degradation. Proteins placed by automatic annotation (unreviewed entries).

Sub-pathway: acetoacetate and fumarate from L-phenylalanine
Step 1 of 6: phenylalanine 4-monooxygenase (EC 1.14.16.1). Genes: GRI89_14565 (A0A6I4SY50)
  (6R)-L-erythro-5,6,7,8-tetrahydrobiopterin + L-phenylalanine + O2 = (4aS,6R)-4a-hydroxy-L-erythro-5,6,7,8-tetrahydrobiopterin + L-tyrosine [RHEA:20273]

Not placed at a step:
Other members. Genes: fahA (GRI89_01780, A0A6I4SR10)
